Ligand: TNFRSF1B
Organism: Sus scrofa

Receptors in cell-cell communication lists:
- IL17RD: listed by ConnectomeDB2025; inferred from the human pair; PMID 25378394